External stimuli response > multi-stress > regulatory protein (TSPO)
Brassica rapa, MapMan bin assignment (PLAZA 5.0)

Identifier: 26.12.1
Parent bin: External stimuli response > multi-stress

Genes assigned to this bin (2):
- BraA04t18942Z
- BraA05t19015Z
